Gut microbiome atlas model msp_0257, a genome-scale metabolic model of unclassified Prevotella (metagenomic species pangenome msp_0257): subsystems with one or two reactions
The model file names no subsystems; reactions are grouped by the subsystem or pathway that their identifiers have in BiGG, VMH, KEGG or MetaCyc, so a group may be only a fragment of its pathway.

1. Pyrophosphate phosphohydrolase, EC 3.6.1.1
   H2O + PPi => 2 Phosphate + 2 H+  (cytosol)
Subsystem: (aminomethyl)phosphonate degradation

1. pyruvate:NAD+ 2-oxidoreductase (CoA-acetylating), EC 1.2.4.1, 1.8.1.4, 2.3.1.12, 1.2.1.51
   NAD + CoA + Pyruvate => NADH + CO2 + Acetyl-CoA  (cytosol)
Subsystem: pyruvate fermentation to acetate and lactate I

1. Acetyl-CoA:orthophosphate acetyltransferase, EC 2.3.1.8
   Phosphate + Acetyl-CoA + H+ <=> CoA + Acetylphosphate  (cytosol)
2. ATP:acetate phosphotransferase, EC 2.7.2.1, 2.7.2.15
   ADP + Acetylphosphate => ATP + Acetate + H+  (cytosol)
Subsystem: Taurine and hypotaurine metabolism

1. Superoxide:superoxide oxidoreductase, EC 1.15.1.1
   2 O2- => O2 + H2O2  (cytosol)
Subsystem: superoxide radicals degradation

1. D-Glucose-1-phosphate phosphohydrolase, EC 3.1.3.10
   H2O + Glucose-1-phosphate => Phosphate + D-Glucose + H+  (cytosol)
Subsystem: glucose and glucose-1-phosphate degradation

1. (S)-3-Hydroxy-3-methylglutaryl-CoA acetoacetate-lyase, EC 4.1.3.4
   HMG-CoA <=> Acetyl-CoA + Acetoacetate  (cytosol)
2. Succinyl-CoA:3-oxo-acid CoA-transferase, EC 2.8.3.5
   Succinyl-CoA + Acetoacetate <=> Succinate + Acetoacetyl-CoA  (cytosol)
Subsystem: Synthesis and degradation of ketone bodies

1. GTP 7,8-8,9-dihydrolase, EC 3.5.4.16
   H2O + GTP => Formate + H+ + 7,8-Dihydroneopterin 3'-triphosphate  (cytosol)
Subsystem: superpathway of chorismate metabolism

1. O-Acetyl-L-homoserine acetate-lyase (adding methanethiol), EC 2.5.1.49, 4.2.99.10
   MTTL + O-Acetyl-L-homoserine => Acetate + L-Methionine + H+  (cytosol)
Subsystem: S-methyl-5-thio-alpha-D-ribose 1-phosphate degradation II

1. Propanoate:CoA ligase (AMP-forming), EC 6.2.1.17, 6.2.1.1
   ATP + CoA + H+ + Propionate => PPi + AMP + Propionyl-CoA  (cytosol)
Subsystem: beta-alanine biosynthesis II

1. Phosphoenolpyruvate:glycerone phosphotransferase, EC 2.7.1.121
   Phosphoenolpyruvate + Glycerone => Pyruvate + Glycerone-phosphate  (cytosol)
Subsystem: glycerol degradation V

1. Choline sulfate sulfohydrolase, EC 3.1.6.6
   H2O + Choline sulfate => Sulfate + H+ + Choline  (cytosol)
Subsystem: choline-O-sulfate degradation

1. 3-Fumarylpyruvate acylhydrolase, EC 3.7.1.5
   H2O + 3-Fumarylpyruvate => Pyruvate + H+ + Fumarate  (cytosol)
Subsystem: Tyrosine metabolism

1. D-Arabinose-5-phosphate ketol-isomerase, EC 5.3.1.13
   D-Arabinose5-phosphate <=> D-Ribulose5-phosphate  (cytosol)
Subsystem: superpathway of (Kdo)2-lipid A biosynthesis

1. UDP galactose:undecaprenyl-phosphate galactose phosphotransferase, EC 2.7.8.6
   UDP-galactose + Undecaprenylphosphate <=> UMP + alpha-D-Galactosyl-diphosphoundecaprenol  (cytosol)
Subsystem: succinoglycan biosynthesis

1. ATP:Sedoheptulose 7-phosphate 1-phosphotransferase, EC 2.7.1.11
   ATP + Sedoheptulose7-phosphate => ADP + Sedoheptulose 1,7-bisphosphate  (cytosol)
Subsystem: sedoheptulose bisphosphate bypass

1. L-Aspartate-4-semialdehyde hydro-lyase (adding pyruvate and, EC 4.2.1.52
   Pyruvate + L-Aspartate4-semialdehyde => 2 H2O + H+ + Dihydrodipicolinate  (cytosol)
Subsystem: L-lysine biosynthesis I

1. amygdalin beta-glucosidase, EC 3.2.1.117
   H2O + (R)-Amygdalin => D-Glucose + (R)-Prunasin  (cytosol)
2. (R)-Prunasin beta-D-glucohydrolase, EC 3.2.1.118
   H2O + (R)-Prunasin => D-Glucose + Mandelonitrile  (cytosol)
Subsystem: Cyanoamino acid metabolism

1. D-Arabinonate hydro-lyase, EC 4.2.1.5
   D-Arabinonate => H2O + 2-Dehydro-3-deoxy-D-xylonate  (cytosol)
Subsystem: superpathway of pentose and pentitol degradation

1. (R)-Propane-1,2-diol:NAD+ oxidoreductase, EC 1.1.1.77
   NADH + H+ + D-Lactaldehyde => NAD + (R)-1,2-Propanediol  (cytosol)
Subsystem: methylglyoxal degradation VI

1. 5,10-Methylenetetrahydrofolate:glycine hydroxymethyltransferase, EC 2.1.2.1, 4.1.2.-
   Glycine + 4-Trimethylammoniobutanal <=> 3-Hydroxy-N6,N6,N6-trimethyl-L-lysine  (cytosol)
Subsystem: Lysine degradation

1. O3-Acetyl-L-serine acetate-lyase (adding hydrogen sulfide), EC 2.5.1.47
   O-Acetyl-L-serine + Selenide <=> Acetate + H+ + Selenocysteine  (cytosol)
Subsystem: superpathway of seleno-compound metabolism

1. epsilon-Caprolactone lactonohydrolase, EC 3.1.1.17
   H2O + 2-Oxepanone => H+ + 6-Hydroxyhexanoate  (cytosol)
Subsystem: Caprolactam degradation

1. Estrone 3-sulfate sulfohydrolase, EC 3.1.6.1
   H2O + Estrone 3-sulfate => Sulfate + H+ + Estrone  (cytosol)
Subsystem: Steroid hormone biosynthesis

1. D-threo-2,4-diaminopentanoate:NADP+ oxidoreductase(phosphorylating), EC 1.2.1.12, 1.4.1.12
   H2O + NADP + 2,4-Diaminopentanoate <=> NADPH + NH3 + H+ + 2-Amino-4-oxopentanoate  (cytosol)
Subsystem: D-Arginine and D-ornithine metabolism

1. 3-Ketolactose galactohydrolase, EC 3.2.1.23
   H2O + 3-Ketolactose => beta-D-Glucose + 3-Keto-beta-D-galactose  (cytosol)
Subsystem: lactose degradation II

1. Selenocystathionine L-homocysteine-lyase (deaminating), EC 4.4.1.8
   H2O + Selenocystathionine => NH3 + Pyruvate + Selenohomocysteine  (cytosol)
2. Hydrogen selenide:NADP+ oxidoreductase, EC 1.8.1.-
   3 NADPH + 3 H+ + Selenite => 3 H2O + 3 NADP + Selenide  (cytosol)
Subsystem: Selenocompound metabolism

1. beta-D-Glucosyl-2-coumarinate glucohydrolase, EC 3.2.1.21
   H2O + beta-D-Glucosyl-2-coumarinate => D-Glucose + 2-Coumarinate  (cytosol)
2. S-adenosyl-L-methionine:caffeoyl-CoA 3-O-methyltransferase, EC 2.1.1.104
   S-Adenosyl-L-methionine + 5-Hydroxyferuloyl-CoA <=> S-Adenosyl-homocysteine + H+ + Sinapoyl-CoA  (cytosol)
Subsystem: Phenylpropanoid biosynthesis

1. NADPH:p-benzoquinone oxidoreductase, EC 1.6.5.6, 1.6.5.2
   NADPH + H+ + Chinone => NADP + Quinol  (cytosol)
Subsystem: Aminobenzoate degradation

1. rxn03798, EC 2.8.3.1
   Acetate + Lactoyl-CoA <=> Acetyl-CoA + L-Lactate  (cytosol)
Subsystem: Styrene degradation

1. UDP-N-acetyl-D-mannosamine:N-acetyl-beta-D-, EC 2.4.1.187
   UDP-N-acetyl-D-mannosamine + Undecaprenyl diphospho N-acetyl-glucosamine <=> UDP + N-Acetyl-beta-D-mannosaminyl-1,4-N-acetyl-D- glucosaminyldiphosphoundecaprenol  (cytosol)
Subsystem: poly(ribitol phosphate) wall teichoic acid biosynthesis I (B. subtilis)

1. (S)-3-Hydroxybutanoyl-CoA:NADP+ oxidoreductase, EC 1.1.1.157
   NADPH + H+ + Acetoacetyl-CoA => NADP + 3-Hydroxybutanoyl-CoA  (cytosol)
Subsystem: acetyl-CoA fermentation to butanoate II

1. FMNH2:NAD+ oxidoreductase, EC 1.5.1.29
   NADH + FMN + H+ => NAD + FMNH2  (cytosol)
2. FMNH2:NADP+ oxidoreductase, EC 1.5.1.29
   NADPH + FMN + H+ => NADP + FMNH2  (cytosol)
Subsystem: Butirosin and neomycin biosynthesis

1. rxn04285, EC 2.6.1.89
   2-Oxoglutarate + dTDP-3-amino-3,6-dideoxy-D-glucose => L-Glutamate + dTDP-3-oxo-6-deoxy-D-glucose  (cytosol)
2. rxn04288, EC 2.6.1.-
   2-Oxoglutarate + dTDP-3-amino-3,4,6-trideoxy-D-glucose => L-Glutamate + dTDP-3-oxo-4,6-dideoxy-D-glucose  (cytosol)
Subsystem: Polyketide sugar unit biosynthesis

1. sedoheptulose-7-phosphate:D-glyceraldehyde-3-phosphate, EC 2.2.1.1
   ribose-5-phosphate + Aminofructose 6-phosphate => Sedoheptulose7-phosphate + Iminoerythrose 4-phosphate  (cytosol)
Subsystem: Biosynthesis of ansamycins

1. Glutathione: 5-HPETE oxidoreductase, EC 1.11.1.9
   2 GSH + 5(S)-HPETE => H2O + Oxidized glutathione + 5-HETE  (cytosol)
2. Glutathione: 15-HPETE oxidoreductase, EC 1.11.1.9
   2 GSH + 15(S)-HPETE => H2O + Oxidized glutathione + 15(S)-HETE  (cytosol)
Subsystem: Arachidonic acid metabolism

1. rxn04865, EC 1.1.1.271
   GDP-4-dehydro-D-rhamnose <=> GDP-4-keto-6-L-deoxygalactose  (cytosol)
Subsystem: colanic acid building blocks biosynthesis

1. S-adenosyl-L-methionine:sarcosine N-methyltransferase, EC 2.1.1.156, 2.1.1.157
   S-Adenosyl-L-methionine + Sarcosine => S-Adenosyl-homocysteine + H+ + Dimethylglycine  (cytosol)
Subsystem: glycine betaine biosynthesis IV (from glycine)

1. formyl-CoA:oxalate CoA-transferase, EC 2.8.3.16
   Oxalate + Formyl-CoA <=> Formate + Oxalyl-CoA  (cytosol)
Subsystem: oxalate degradation II

1. fatty-acid--CoA ligase (tetradecanoate), EC 6.2.1.3
   ATP + CoA + H+ + Myristic acid => PPi + AMP + Myristoyl-CoA  (cytosol)
Subsystem: long-chain fatty acid activation

1. Hydrogen:NAD+ oxidoreductase, EC 1.12.1.2
   NAD + H2 => NADH + H+  (cytosol)
Subsystem: hydrogen oxidation II (aerobic, NAD)

1. GDPmannose:dolichyl-phosphate O-beta-D-mannosyltransferase, EC 2.4.1.83
   GDP-mannose + Dolichyl phosphate <=> GDP + Dolichyl phosphate D-mannose  (cytosol)
Subsystem: N-Glycan biosynthesis

1. S-(5-deoxy-D-ribos-5-yl)-L-homocysteine homocysteine-lyase, EC 4.4.1.21
   S-Ribosylhomocysteine => Homocysteine + 4-5-dihydroxy-2-3-pentanedione  (cytosol)
Subsystem: S-adenosyl-L-methionine cycle I

1. Acetyl-CoA:1-alkyl-sn-glycero-3-phosphate 2-O-acetyltransferase, EC 2.3.1.51
   Acyl-CoA + 1-Alkyl-sn-glycero-3-phosphate => CoA + 2-Acyl-1-alkyl-sn-glycero-3-phosphate  (cytosol)
Subsystem: Ether lipid metabolism

1. N-Acetyl-D-galactosaminyl-(N-acetylneuraminyl)-D-galactosyl-D-, EC 3.2.1.52
   H2O + GM2 => N-Acetyl-D-chondrosamine + GM3  (cytosol)
Subsystem: Glycosphingolipid biosynthesis - ganglio series

1. hydrogen:NADP+ oxidoreductase, EC 1.12.1.2
   NADP + H2 => NADPH + H+  (cytosol)
Subsystem: hydrogen oxidation III (anaerobic, NADP)

1. rxn07325, EC 1.1.1.170
   NADP + 4alpha-Methylzymosterol-4-carboxylate <=> NADPH + CO2 + 3-Keto-4-methylzymosterol  (cytosol)
Subsystem: Steroid biosynthesis

1. rxn07456, EC 6.3.5.5
   2 ATP + NH3 + H2CO3 => 2 ADP + Phosphate + H+ + Carbamoylphosphate  (cytosol)
Subsystem: UREA CYCLE

1. D-Ala-D-Ala dipeptidase, EC 3.4.13.22, 3.4.17.14
   H2O + Ala-Ala <=> 2 D-Alanine  (cytosol)
Subsystem: vancomycin resistance I

1. rxn07573, EC 1.1.1.-
   NADPH + H+ + 3-Oxostearoyl-CoA => NADP + 3-Hydroxystearoyl-CoA  (cytosol)
Subsystem: Biosynthesis of unsaturated fatty acids

1. octanoyl-[acp]:protein N6-octanoyltransferase, EC 2.3.1.181
   Octanoyl-ACP + Apoprotein => H+ + ACP + Protein N6-(octanoyl)lysine  (cytosol)
Subsystem: Lipoic acid metabolism

1. enoyl-[acyl-carrier-protein] reductase (NADH) (n-C16:0), EC 1.3.1.9
   NADH + H+ + (2E)-Hexadecenoyl-[acp] => NAD + Palmitoyl-ACP  (cytosol)
2. fatty-acyl-ACP hydrolase, EC 3.1.2.14
   H2O + Palmitoyl-ACP => H+ + Palmitate + ACP  (cytosol)
Subsystem: superpathway of fatty acid biosynthesis II (plant)

1. enoyl-[acyl-carrier-protein] reductase (NADPH) (n-C16:0), EC 1.3.1.10
   NADPH + H+ + (2E)-Hexadecenoyl-[acp] => NADP + Palmitoyl-ACP  (cytosol)
Subsystem: palmitate biosynthesis I (animals and fungi)

1. ketol-acid reductoisomerase (2-Acetolactate), EC 1.1.1.86
   NADPH + H+ + 2-Aceto-2-hydroxybutanoate => NADP + 2,3-Dihydroxy-3-methylvalerate  (cytosol)
Subsystem: superpathway of branched chain amino acid biosynthesis

1. Spermidine acetyltransferase, EC 2.3.1.57
   Acetyl-CoA + Spermidine => CoA + H+ + N1-Acetylspermidine  (cytosol)
Subsystem: spermine and spermidine degradation I

1. stearoyl-glycerol-3-phosphate O-acyltransferase, EC 2.3.1.15
   Glycerol-3-phosphate + strcoa => CoA + 1-octadecanoyl-sn-glycerol 3-phosphate  (cytosol)
Subsystem: superpathway of phospholipid biosynthesis I (bacteria)

1. beta-D-glucuronoside glucuronosohydrolase, EC 3.2.1.31
   H2O + Luteolin 7-O-[beta-D-glucuronosyl-(1->2)-beta-D-glucuronide]-4'-O-beta-D- glucuronide => Glucuronate + Luteolin 7-O-beta-D-diglucuronide  (cytosol)
Subsystem: Flavone and flavonol biosynthesis

1. 1,5-anhydro-D-mannitol:NADP+ oxidoreductase, EC 1.1.1.292
   NADPH + H+ + 1,5-Anhydro-D-fructose => NADP + 1,5-Anhydro-D-mannitol  (cytosol)
Subsystem: 1,5-anhydrofructose degradation

1. Monoethylglycinexylidide amidohydrolase, EC 3.1.1.1
   H2O + Monoethylglycinexylidide <=> H+ + 2,6-DMA + N-Ethylglycine  (cytosol)
Subsystem: Drug metabolism - cytochrome P450

1. S-sulfanylglutathione:oxygen oxidoreductase, EC 1.13.11.18
   H2O + O2 + S-Sulfanylglutathione => GSH + Sulfite  (cytosol)
Subsystem: sulfide oxidation III (persulfide dioxygenase)

1. 2-dehydro-L-idonate:NADP+ 5-oxidoreductase, EC 1.1.1.274
   NADP + L-Sorbosonate <=> NADPH + H+ + 2,5-diketo-D-gluconate  (cytosol)
Subsystem: ketogluconate metabolism

1. ATP synthase (four protons for one ATP) (periplasm), EC 3.6.3.14, 7.1.2.2
   ADP [cytosol] + Phosphate [cytosol] + 4 H+ [extracellularC] => H2O [cytosol] + ATP [cytosol] + 3 H+ [cytosol]
Subsystem: ATP biosynthesis

1. 4-Methyl-2-oxopentanoate:NAD+ oxidoreductase, EC 1.2.1.25
   ADP + Phosphate + Isovaleryl-CoA => ATP + CoA + Isovaleric acid  (cytosol)
Subsystem: L-leucine degradation I